Fe-Mo cofactor biosynthesis in Cytobacillus praedii

Class: Cofactor biosynthesis. Proteins placed by automatic annotation (unreviewed entries).

Other members. Genes: E0Y62_12020 (A0A4R1AZ21)
